MapMan bin: Protein modification > cysteine disulfide formation > endoplasmic reticulum > protein disulfide isomerase (PDI-M)
Species: Chlamydomonas reinhardtii
Database: MapMan bin assignment (PLAZA 5.0)
Identifier: 18.12.1.2
Parent bin: Protein modification > cysteine disulfide formation > endoplasmic reticulum

Genes assigned to this bin (1):
- CHLRE_07g328150v5 (uncharacterized protein)
